Organism: Streptomyces dangxiongensis. Proteins placed by automatic annotation (unreviewed entries).

Sub-pathway: L-histidine from 5-phospho-alpha-D-ribose 1-diphosphate
Step 1 of 9: ATP phosphoribosyltransferase (EC 2.4.2.17). Genes: hisG (D9753_29675, A0A3G2JJ64)
  1-(5-phospho-beta-D-ribosyl)-ATP + diphosphate = 5-phospho-alpha-D-ribose 1-diphosphate + ATP [RHEA:18473]
Step 2 of 9: phosphoribosyl-ATP diphosphatase (EC 3.6.1.31). Genes: hisE (D9753_29670, A0A3G2JPI0)
  1-(5-phospho-beta-D-ribosyl)-ATP + H2O = 1-(5-phospho-beta-D-ribosyl)-5'-AMP + diphosphate + H(+) [RHEA:22828]
Step 3 of 9: phosphoribosyl-AMP cyclohydrolase (EC 3.5.4.19); phosphoribosyl-ATP diphosphatase (EC 3.6.1.31). Genes: hisI (D9753_26490, A0A3G2JN82)
  1-(5-phospho-beta-D-ribosyl)-5'-AMP + H2O = 1-(5-phospho-beta-D-ribosyl)-5-[(5-phospho-beta-D-ribosylamino)methylideneamino]imidazole-4-carboxamide [RHEA:20049]
  1-(5-phospho-beta-D-ribosyl)-ATP + H2O = 1-(5-phospho-beta-D-ribosyl)-5'-AMP + diphosphate + H(+) [RHEA:22828]
Step 4 of 9: 1-(5-phosphoribosyl)-5-[(5-phosphoribosylamino)methylideneamino]imidazole-4-carboxamide isomerase (EC 5.3.1.16); phosphoribosylanthranilate isomerase (EC 5.3.1.24). Genes: priA (D9753_26455, A0A3G2JNB6)
  1-(5-phospho-beta-D-ribosyl)-5-[(5-phospho-beta-D-ribosylamino)methylideneamino]imidazole-4-carboxamide = 5-[(5-phospho-1-deoxy-D-ribulos-1-ylimino)methylamino]-1-(5-phospho-beta-D-ribosyl)imidazole-4-carboxamide [RHEA:15469]
  N-(5-phospho-beta-D-ribosyl)anthranilate = 1-(2-carboxyphenylamino)-1-deoxy-D-ribulose 5-phosphate [RHEA:21540]
Step 5 of 9: imidazole glycerol-phosphate synthase (EC 4.3.2.10). Genes: hisF (D9753_26465, A0A3G2JHR2)
  5-[(5-phospho-1-deoxy-D-ribulos-1-ylimino)methylamino]-1-(5-phospho-beta-D-ribosyl)imidazole-4-carboxamide + L-glutamine = D-erythro-1-(imidazol-4-yl)glycerol 3-phosphate + 5-amino-1-(5-phospho-beta-D-ribosyl)imidazole-4-carboxamide + L-glutamate + H(+) [RHEA:24793]
Step 5 of 9: imidazole glycerol-phosphate synthase (EC 4.3.2.10); glutaminase (EC 3.5.1.2). Genes: hisH (D9753_26450, A0A3G2JJP1)
  5-[(5-phospho-1-deoxy-D-ribulos-1-ylimino)methylamino]-1-(5-phospho-beta-D-ribosyl)imidazole-4-carboxamide + L-glutamine = D-erythro-1-(imidazol-4-yl)glycerol 3-phosphate + 5-amino-1-(5-phospho-beta-D-ribosyl)imidazole-4-carboxamide + L-glutamate + H(+) [RHEA:24793]
  L-glutamine + H2O = L-glutamate + NH4(+) [RHEA:15889]
Step 6 of 9: imidazoleglycerol-phosphate dehydratase (EC 4.2.1.19). Genes: hisB (D9753_26445, A0A3G2JHE7)
  D-erythro-1-(imidazol-4-yl)glycerol 3-phosphate = 3-(imidazol-4-yl)-2-oxopropyl phosphate + H2O [RHEA:11040]
Step 7 of 9: histidinol-phosphate transaminase (EC 2.6.1.9). Genes: hisC (D9753_26440, A0A3G2JMP1)
  L-histidinol phosphate + 2-oxoglutarate = 3-(imidazol-4-yl)-2-oxopropyl phosphate + L-glutamate [RHEA:23744]
Step 8 of 9: histidinol-phosphatase (EC 3.1.3.15). Genes: hisN (D9753_12015, A0A3G2JDR9)
  L-histidinol phosphate + H2O = L-histidinol + phosphate [RHEA:14465]
Step 9 of 9: histidinol dehydrogenase (EC 1.1.1.23). Genes: hisD (D9753_26435, A0A3G2JHD3)
  L-histidinol + 2 NAD(+) + H2O = L-histidine + 2 NADH + 3 H(+) [RHEA:20641]

Pathway: L-histidine biosynthesis (amino-acid biosynthesis) in Streptomyces dangxiongensis.
